Pathway: Nicotinate and nicotinamide metabolism - Schlesneria sphaerica
KEGG pathway sspe00760
Organism: Schlesneria sphaerica (Prokaryotes > Bacteria > Planctomycetota > Schlesneria)
Projected from a reference pathway through KEGG orthologs, so not all of it need apply to this organism.
Only part of this genome's gene assignments is listed here.
Class: Metabolism > Metabolism of cofactors and vitamins

## NAD biosynthesis, aspartate => quinolinate => NAD (module M00115, partly present)
1. L-Aspartate => Iminoaspartate. L-Aspartate + Oxygen <=> Iminoaspartate + Hydrogen peroxide (R00481, EC 1.4.3.16). Catalysed by L-aspartate oxidase: nadB (ACGY09_03510).
2. Iminoaspartate => Quinolinate. Quinolinate + 2 H2O + Orthophosphate <=> Iminoaspartate + Glycerone phosphate (R04292, EC 2.5.1.72). Catalysed by quinolinate synthase: nadA (ACGY09_24505).
3. Quinolinate => Nicotinate D-ribonucleotide. Nicotinate D-ribonucleotide + Diphosphate + CO2 <=> Quinolinate + 5-Phospho-alpha-D-ribose 1-diphosphate (R03348, EC 2.4.2.19). Catalysed by nicotinate-nucleotide pyrophosphorylase (carboxylating): nadC (ACGY09_14710).
4. Nicotinate D-ribonucleotide <=> Deamino-NAD+. ATP + Nicotinate D-ribonucleotide <=> Diphosphate + Deamino-NAD+ (R03005, EC 2.7.7.18). Catalysed by nicotinate-nucleotide adenylyltransferase: nadD (ACGY09_23525).
5. Deamino-NAD+ => NAD+. Reaction R00189 or R00257.

## Further reactions
Nicotinate D-ribonucleotide => Nicotinate D-ribonucleoside. Nicotinate D-ribonucleotide + H2O <=> Nicotinate D-ribonucleoside + Orthophosphate (R03346, EC 3.1.3.5). Catalysed by 5'/3'-nucleotidase: surE (ACGY09_00640).
Deamino-NAD+ => Nicotinate D-ribonucleotide. Deamino-NAD+ + H2O <=> AMP + Nicotinate D-ribonucleotide (R03004, EC 3.6.1.9). Catalysed by nucleoside triphosphate diphosphatase: mazG (ACGY09_05645).
NAD+ => Nicotinamide D-ribonucleotide. NAD+ + H2O <=> AMP + Nicotinamide D-ribonucleotide (R00103, EC 3.6.1.9). Catalysed by nucleoside triphosphate diphosphatase: mazG.
Nicotinamide D-ribonucleotide <=> NAD+. ATP + Nicotinamide D-ribonucleotide <=> Diphosphate + NAD+ (R00137, EC 2.7.7.18). Catalysed by nicotinate-nucleotide adenylyltransferase: nadD.
Nicotinamide D-ribonucleotide => Nicotinamide-beta-riboside. Nicotinamide D-ribonucleotide + H2O <=> Nicotinamide-beta-riboside + Orthophosphate (R02323, EC 3.1.3.5). Catalysed by 5'/3'-nucleotidase: surE.
